Gut microbiome atlas model msp_1206: Histidine metabolism
Organism: unclassified Clostridiales 2 (metagenomic species pangenome msp_1206)
3 reactions.
The model file names no subsystems; reactions are grouped by the subsystem or pathway that their identifiers have in BiGG, VMH, KEGG or MetaCyc, so a group may be only a fragment of its pathway.

1. 4-imidazolone-5-propanoate amidohydrolase (rxn01642), EC 3.5.2.7
   H2O + 4-Imidazolone-5-propanoate → N-Formimino-L-glutamate  (cytosol)

2. L-Histidinol-phosphate phosphohydrolase (rxn02160), EC 3.1.3.15
   H2O + L-histidinol-phosphate → Phosphate + H+ + L-Histidinol  (cytosol)

3. 5-Amino-2-oxopentanoate:2-oxoglutarate aminotransferase (rxn02320), EC 2.6.1.9
   2-Oxoglutarate + L-histidinol-phosphate ⇌ L-Glutamate + imidazole acetol-phosphate  (cytosol)